Organism: Dictyobacter arantiisoli. Proteins placed by automatic annotation (unreviewed entries).

Sub-pathway: D-glyceraldehyde 3-phosphate and glycerone phosphate from D-glucose
Step 2 of 4: glucose-6-phosphate isomerase (EC 5.3.1.9). Genes: pgi (KDI_11310, A0A5A5T888)
  alpha-D-glucose 6-phosphate = beta-D-fructose 6-phosphate [RHEA:11816]
Step 3 of 4: diphosphate--fructose-6-phosphate 1-phosphotransferase (EC 2.7.1.90). Genes: pfp (KDI_12730, A0A5A5T9P4)
  beta-D-fructose 6-phosphate + diphosphate = beta-D-fructose 1,6-bisphosphate + phosphate + H(+) [RHEA:13613]

Sub-pathway: D-glyceraldehyde 3-phosphate from glycerone phosphate
Step 1 of 1: triose-phosphate isomerase (EC 5.3.1.1). Genes: tpiA (KDI_02510, A0A5A5T5R1)
  D-glyceraldehyde 3-phosphate = dihydroxyacetone phosphate [RHEA:18585]

Sub-pathway: pyruvate from D-glyceraldehyde 3-phosphate
Step 2 of 5: phosphoglycerate kinase (EC 2.7.2.3). Genes: pgk (KDI_02500, A0A5A5T670)
  (2R)-3-phosphoglycerate + ATP = (2R)-3-phospho-glyceroyl phosphate + ADP [RHEA:14801]
Step 3 of 5: phosphoglycerate mutase (2,3-diphosphoglycerate-dependent) (EC 5.4.2.11); phosphoglycerate mutase (2,3-diphosphoglycerate-independent) (EC 5.4.2.12). Genes: gpmI (KDI_29190, A0A5A5TDR1)
  (2R)-2-phosphoglycerate = (2R)-3-phosphoglycerate [RHEA:15901]
Step 4 of 5: phosphopyruvate hydratase (EC 4.2.1.11). Genes: eno (KDI_00650, A0A5A5T562)
  (2R)-2-phosphoglycerate = phosphoenolpyruvate + H2O [RHEA:10164]
Step 5 of 5: pyruvate kinase (EC 2.7.1.40). Genes: KDI_29380 (A0A5A5TEP0)
  pyruvate + ATP = phosphoenolpyruvate + ADP + H(+) [RHEA:18157]

Not placed at a step:
Other members. Genes: KDI_29920 (A0A5A5TDR6)

Pathway: glycolysis (carbohydrate degradation) in Dictyobacter arantiisoli.
